Pathway: Histidine metabolism - Paenibacillus azoreducens
KEGG pathway pazr00340
Organism: Paenibacillus azoreducens (Prokaryotes > Bacteria > Bacilli > Paenibacillus)
Projected from a reference pathway through KEGG orthologs, so not all of it need apply to this organism.
Only part of this genome's gene assignments is listed here.
Class: Metabolism > Amino acid metabolism

## Reactions
  3-(Imidazol-4-yl)-2-oxopropyl phosphate <=> L-Histidinol phosphate. L-Histidinol phosphate + 2-Oxoglutarate <=> 3-(Imidazol-4-yl)-2-oxopropyl phosphate + L-Glutamate (R03243, EC 2.6.1.9). Catalysed by histidinol-phosphate aminotransferase: hisC (PAJ34TS1_23960).
